Mycobactin biosynthesis in Mycolicibacterium aurum

Class: Siderophore biosynthesis. Proteins placed by automatic annotation (unreviewed entries).

Other members. Genes: mbtK (NCTC10437_01780, A0A3S4T859), srfAB (NCTC10437_02881, A0A3S4TB66), ppsB_1 (NCTC10437_02882, A0A3S4TXF2), lgrD_2 (NCTC10437_03246, A0A3S4TYA7), mbtB_3 (NCTC10437_03651, A0A3S4TZI9), dhbF_2 (NCTC10437_03647, A0A448IW42), lgrD_3 (NCTC10437_03646, A0A448IW70)
